MapMan bin: Protein homeostasis > protein quality control > ER Quality Control (ERQC) machinery > BiP chaperone system > ERdj3B-BiP-SDF2 chaperone complex > chaperone component BiP
Species: Physcomitrium patens
Database: MapMan bin assignment (PLAZA 5.0)
Identifier: 19.1.1.2.1.1
Parent bin: Protein homeostasis > protein quality control > ER Quality Control (ERQC) machinery > BiP chaperone system > ERdj3B-BiP-SDF2 chaperone complex

Genes assigned to this bin (3):
- LOC112276629 (heat shock 70 kDa protein 14)
- LOC112287550 (heat shock 70 kDa protein 14)
- LOC112273044 (heat shock 70 kDa protein 14)
